# Sulfur metabolism - Homarus americanus (American lobster)
KEGG pathway hame00920
Organism: Homarus americanus (American lobster) (Eukaryotes > Animals > other Arthropods > Crustaceans)
Derived from the reference map by orthology, which does not show that the pathway is active here.
Class: Metabolism > Energy metabolism

Sulfur is an essential element for life and the metabolism of organic sulfur compounds plays an important role in the global sulfur cycle. Sulfur occurs in various oxidation states ranging from +6 in sulfate to -2 in sulfide (H2S). Sulfate reduction can occur in both an energy consuming assimilatory pathway and an energy producing dissimilatory pathway. The assimilatory pathway, which is found in a wide range of organisms, produces reduced sulfur compounds for the biosynthesis of S-containing amino acids and does not lead to direct excretion of sulfide. In the dissimilatory pathway, which is restricted to obligatory anaerobic bacterial and archaeal lineages, sulfate (or sulfur) is the terminal electron acceptor of the respiratory chain producing large quantities of inorganic sulfide. Both pathways start from the activation of sulfate by reaction with ATP to form adenylyl sulfate (APS). In the assimilatory pathway APS is converted to 3'-phosphoadenylyl sulfate (PAPS) and then reduced to sulfite, and sulfite is further reduced to sulfide by the assimilatory sulfite reductase. In the dissimilatory pathway APS is directly reduced to sulfite, and sulfite is further reduced to sulfide by the dissimilatory sulfite reductase. The capacity for oxidation of sulfur is quite widespread among bacteria and archaea, comprising phototrophs and chemolithoautotrophs. The SOX (sulfur-oxidation) system is a well-known sulfur oxidation pathway and is found in both photosynthetic and non-photosynthetic sulfur-oxidizing bacteria. Green sulfur bacteria and purple sulfur bacteria carry out anoxygenic photosynthesis with reduced sulfur compounds such as sulfide and elemental sulfur, as well as thiosulfate (in some species with the SOX system), as the electron donor for photoautotrophic growth. In some chemolithoautotrophic sulfur oxidizers (such as Thiobacillus denitrificans), it has been suggested that dissimilatory sulfur reduction enzymes operate in the reverse direction, forming a sulfur oxidation pathway from sulfite to APS and then to sulfate.

Reactions
* Sulfate <=> Adenylyl sulfate. ATP + Sulfate <=> Diphosphate + Adenylyl sulfate (R00529, EC 2.7.7.4). Catalysed by 3'-phosphoadenosine 5'-phosphosulfate synthase: Papss (121876779).
* Adenylyl sulfate => 3'-Phosphoadenylyl sulfate. ATP + Adenylyl sulfate <=> ADP + 3'-Phosphoadenylyl sulfate (R00509, EC 2.7.1.25). Catalysed by 3'-phosphoadenosine 5'-phosphosulfate synthase: Papss.
* 3'-Phosphoadenylyl sulfate => Adenylyl sulfate. 3'-Phosphoadenylyl sulfate + H2O <=> Adenylyl sulfate + Orthophosphate (R00508, EC 3.1.3.7). Catalysed by 3'(2'), 5'-bisphosphate nucleotidase: 121868099; Golgi-resident PAP phosphatase: 121872921.
* Sulfite => Sulfate. Sulfite + Oxygen + H2O <=> Sulfate + Hydrogen peroxide (R00533, EC 1.8.3.1). Catalysed by sulfite oxidase: shop (121866274).
* Hydrogen sulfide => S-Sulfanylglutathione. Hydrogen sulfide + Glutathione + Quinone <=> S-Sulfanylglutathione + Hydroquinone (R11929, EC 1.8.5.8). Catalysed by eukaryotic sulfide quinone oxidoreductase: Sqor (121857525).
* S-Sulfanylglutathione => Sulfite. S-Sulfanylglutathione + Oxygen + H2O <=> Glutathione + Sulfite (R08678, EC 1.13.11.18). Catalysed by sulfur dioxygenase: 121861028, 121861050.
* Methanethiol => Hydrogen sulfide. Methanethiol + Oxygen + H2O <=> Hydrogen sulfide + Formaldehyde + Hydrogen peroxide (R01851, EC 1.8.3.4). Catalysed by methanethiol oxidase: 121866275.
